Organism: Parasphingorhabdus marina DSM 22363. Proteins placed by automatic annotation (unreviewed entries).

Member: cytochrome-c oxidase (EC 7.1.1.9). Genes: SAMN02745824_1177 (A0A1N6CWT8), SAMN02745824_3307 (A0A1N6HIS3)
  4 Fe(II)-[cytochrome c] + O2 + 8 H(+)(in) = 4 Fe(III)-[cytochrome c] + 2 H2O + 4 H(+)(out) [RHEA:11436]
Other members. Genes: SAMN02745824_3310 (A0A1N6HIY4)

Pathway: oxidative phosphorylation (energy metabolism) in Parasphingorhabdus marina DSM 22363.
